Target: Csrp3
Organism: Mus musculus (translated from human by orthology)
Evidence: text mining, prediction, high-throughput screens or automatic expansion of pathway diagrams; not curated as such by hand
Identifier: P50462
Protein name: Cysteine and glycine-rich protein 3

Text-mined or predicted regulation:
- Transcription factors without a cited paper, each regulates transcription of Csrp3: E2f1, Stat1 [PAZAR, DoRothEA confidence D]